A KEGG organism pathway
Organism: Candidatus Kinetoplastidibacterium kentomonadis (Prokaryotes > Bacteria > Betaproteobacteria > Kinetoplastidibacterium)
Derived from the reference map by orthology, which does not show that the pathway is active here.

Reaction sequence 1 (genes listed for only part of it):
Step 1: D-Erythrose 4-phosphate <=> 4-Phospho-D-erythronate. Reaction R01825. No gene is listed for this step.
Step 2: 4-Phospho-D-erythronate <=> 2-Oxo-3-hydroxy-4-phosphobutanoate. Reaction R04210. No gene is listed for this step.
Step 3: 2-Oxo-3-hydroxy-4-phosphobutanoate <=> O-Phospho-4-hydroxy-L-threonine. O-Phospho-4-hydroxy-L-threonine + 2-Oxoglutarate <=> 2-Oxo-3-hydroxy-4-phosphobutanoate + L-Glutamate (R05085, EC 2.6.1.52). Catalysed by phosphoserine aminotransferase: serC (CKSOR_00414).
Step 4: O-Phospho-4-hydroxy-L-threonine => 2-Amino-3-oxo-4-phosphonooxybutyrate. O-Phospho-4-hydroxy-L-threonine + NAD+ <=> 2-Amino-3-oxo-4-phosphonooxybutyrate + NADH + H+ (R05681, EC 1.1.1.262). Catalysed by 4-hydroxythreonine-4-phosphate dehydrogenase: pdxA2 (CKSOR_00353).
Step 5: 2-Amino-3-oxo-4-phosphonooxybutyrate => 3-Amino-2-oxopropyl phosphate. 2-Amino-3-oxo-4-phosphonooxybutyrate <=> 3-Amino-2-oxopropyl phosphate + CO2 (R07406, EC 1.1.1.262). Catalysed by 4-hydroxythreonine-4-phosphate dehydrogenase: pdxA2.
Step 6: 3-Amino-2-oxopropyl phosphate => Pyridoxine phosphate. 3-Amino-2-oxopropyl phosphate + 1-Deoxy-D-xylulose 5-phosphate <=> Pyridoxine phosphate + Orthophosphate + 2 H2O (R05838, EC 2.6.99.2). Catalysed by pyridoxine 5-phosphate synthase: pdxJ (CKSOR_00180).
Step 7: Pyridoxine phosphate => Pyridoxal phosphate. Pyridoxine phosphate + Oxygen <=> Hydrogen peroxide + Pyridoxal phosphate (R00278, EC 1.4.3.5). Catalysed by pyridoxamine 5'-phosphate oxidase: pdxH (CKSOR_00534).

Further reactions:
* Pyridoxine <=> Pyridoxal. Pyridoxine + Oxygen <=> Pyridoxal + Hydrogen peroxide (R01711, EC 1.4.3.5). Catalysed by pyridoxamine 5'-phosphate oxidase: pdxH.
* Pyridoxamine phosphate => Pyridoxal phosphate. Pyridoxamine phosphate + H2O + Oxygen <=> Pyridoxal phosphate + Ammonia + Hydrogen peroxide (R00277, EC 1.4.3.5). Catalysed by pyridoxamine 5'-phosphate oxidase: pdxH.
* Pyridoxamine <=> Pyridoxal. Pyridoxamine + H2O + Oxygen <=> Pyridoxal + Ammonia + Hydrogen peroxide (R01710, EC 1.4.3.5). Catalysed by pyridoxamine 5'-phosphate oxidase: pdxH.

This pathway is Vitamin B6 metabolism - Candidatus Kinetoplastidibacterium kentomonadis.
KEGG pathway kso00750
Class: Metabolism > Metabolism of cofactors and vitamins
